Pathway: Ubiquinone and other terpenoid-quinone biosynthesis - Nematolebias whitei (Rio pearlfish)
KEGG pathway nwh00130
Organism: Nematolebias whitei (Rio pearlfish) (Eukaryotes > Animals > Fishes > other Teleostei)
Genes are placed on KEGG's reference pathway by orthology. The organism may not use every step.
Class: Metabolism > Metabolism of cofactors and vitamins

Ubiquinone (UQ), also called coenzyme Q, and plastoquinone (PQ) are electron carriers in oxidative phosphorylation and photosynthesis, respectively. The quinoid nucleus of ubiquinone is derived from the shikimate pathway; 4-hydroxybenzoate is directly formed from chorismate in bacteria, while it can be formed from either chorismate or tyrosine in yeast. The following biosynthesis of terpenoid moiety involves reactions of prenylation, decarboxylation, and three hydroxylations alternating with three methylations. The order of these reactions are somewhat different between bacteria and yeast. Phylloquinone (vitamin K1), menaquinone (vitamin K2), and tocopherol (vitamin E) are fat-soluble vitamins. Phylloquinone is a compound present in all photosynthetic plants serving as a cofactor for photosystem I-mediated electron transport. Menaquinone is an obligatory component of the electron-transfer pathway in bacteria.

Ubiquinone biosynthesis, eukaryotes, 4-hydroxybenzoate + polyprenyl-PP => ubiquinone (module M00128, complete in this genome):
1) 4-Hydroxybenzoate + all-trans-Polyprenyl diphosphate => 4-Hydroxy-3-polyprenylbenzoate. all-trans-Polyprenyl diphosphate + 4-Hydroxybenzoate <=> 4-Hydroxy-3-polyprenylbenzoate + Diphosphate (R05000, EC 2.5.1.39). Catalysed by 4-hydroxybenzoate polyprenyltransferase: coq2 (119413841).
2) 4-Hydroxy-3-polyprenylbenzoate => 3,4-Dihydroxy-5-polyprenylbenzoate. 4-Hydroxy-3-polyprenylbenzoate + 2 Reduced [2Fe-2S] ferredoxin + Oxygen + 2 H+ <=> 3,4-Dihydroxy-5-polyprenylbenzoate + 2 Oxidized [2Fe-2S] ferredoxin + H2O (R08770, EC 1.14.15.45). Catalysed by 4-hydroxy-3-polyprenylbenzoate 5-hydroxylase / 2-methoxy-6-polyprenylphenol 4-hydroxylase: coq6 (119427759).
3) 3,4-Dihydroxy-5-polyprenylbenzoate => 3-Methoxy-4-hydroxy-5-polyprenylbenzoate. 3,4-Dihydroxy-5-polyprenylbenzoate + S-Adenosyl-L-methionine <=> 3-Methoxy-4-hydroxy-5-polyprenylbenzoate + S-Adenosyl-L-homocysteine (R08771, EC 2.1.1.114). Catalysed by polyprenyldihydroxybenzoate methyltransferase / 3-demethylubiquinol 3-O-methyltransferase: coq3 (119410241).
4) 3-Methoxy-4-hydroxy-5-polyprenylbenzoate => 2-Polyprenyl-6-methoxyphenol. 3-Methoxy-4-hydroxy-5-polyprenylbenzoate <=> 2-Polyprenyl-6-methoxyphenol + CO2 (R08772, EC 4.1.1.130). Catalysed by 4-hydroxy-3-methoxy-5-polyprenylbenzoate decarboxylase: coq4 (119424344).
5) 2-Polyprenyl-6-methoxyphenol => 2-Methoxy-6-all-trans-polyprenyl-1,4-benzoquinol. 2-Polyprenyl-6-methoxyphenol + 2 Reduced [2Fe-2S] ferredoxin + Oxygen + 2 H+ <=> 2-Methoxy-6-all-trans-polyprenyl-1,4-benzoquinol + 2 Oxidized [2Fe-2S] ferredoxin + H2O (R13426, EC 1.14.15.46). Catalysed by 4-hydroxy-3-polyprenylbenzoate 5-hydroxylase / 2-methoxy-6-polyprenylphenol 4-hydroxylase: coq6.
6) 2-Methoxy-6-all-trans-polyprenyl-1,4-benzoquinol => 5-Methoxy-2-methyl-3-(all-trans-polyprenyl)benzene-1,4-diol. S-Adenosyl-L-methionine + 2-Methoxy-6-all-trans-polyprenyl-1,4-benzoquinol <=> S-Adenosyl-L-homocysteine + 5-Methoxy-2-methyl-3-(all-trans-polyprenyl)benzene-1,4-diol (R09737, EC 2.1.1.201). Catalysed by 2-methoxy-6-polyprenyl-1,4-benzoquinol methylase: coq5 (119413174).
7) 5-Methoxy-2-methyl-3-(all-trans-polyprenyl)benzene-1,4-diol <=> 2-Polyprenyl-3-methyl-6-methoxy-1,4-benzoquinone. Reaction R13456. No gene is listed for this step.
8) 2-Polyprenyl-3-methyl-6-methoxy-1,4-benzoquinone => 2-Polyprenyl-3-methyl-5-hydroxy-6-methoxy-1,4-benzoquinone. 2-Polyprenyl-3-methyl-6-methoxy-1,4-benzoquinone + NADH + Oxygen <=> 2-Polyprenyl-3-methyl-5-hydroxy-6-methoxy-1,4-benzoquinone + NAD+ + H2O (R13408, EC 1.14.13.253). Catalysed by 3-demethoxyubiquinone 3-hydroxylase (NADH): coq7 (119422865).
9) 2-Polyprenyl-3-methyl-5-hydroxy-6-methoxy-1,4-benzoquinone <=> Ubiquinone. 2-Polyprenyl-3-methyl-5-hydroxy-6-methoxy-1,4-benzoquinone + S-Adenosyl-L-methionine <=> Ubiquinone + S-Adenosyl-L-homocysteine (R08781, EC 2.1.1.64). Catalysed by polyprenyldihydroxybenzoate methyltransferase / 3-demethylubiquinol 3-O-methyltransferase: coq3.

Further reactions:
* 5-Methoxy-2-methyl-3-(all-trans-polyprenyl)benzene-1,4-diol => 3-Demethylubiquinol. 5-Methoxy-2-methyl-3-(all-trans-polyprenyl)benzene-1,4-diol + Reduced acceptor + Oxygen <=> 3-Demethylubiquinol + Acceptor + H2O (R12067, EC 1.14.99.60). Catalysed by 3-demethoxyubiquinol 3-hydroxylase: coq7.
* Phylloquinol => Vitamin K1 epoxide. Gla protein + Vitamin K1 epoxide + H2O <=> Gla protein precursor + Phylloquinol + CO2 + Oxygen (R05144, EC 4.1.1.90). Catalysed by vitamin K-dependent gamma-carboxylase: ggcx (119425080).
* Vitamin K1 epoxide => Phylloquinone. Phylloquinone + Oxidized dithiothreitol + H2O <=> Vitamin K1 epoxide + Dithiothreitol (R03511, EC 1.17.4.4). Catalysed by vitamin-K-epoxide reductase (warfarin-sensitive): vkorc1l1 (119420067), vkorc1 (119423595).
* Phylloquinone => Phylloquinol. Phylloquinone + NADH + H+ <=> Phylloquinol + NAD+ (R03816, EC 1.6.5.2). Catalysed by NAD(P)H dehydrogenase (quinone): 119418878, 119419181.
* Links 2-Polyprenyl-3-methyl-6-methoxy-1,4-benzoquinone and 2-Polyprenyl-3-methyl-5-hydroxy-6-methoxy-1,4-benzoquinone. 2-Polyprenyl-3-methyl-6-methoxy-1,4-benzoquinone + Reduced acceptor + Oxygen <=> 2-Polyprenyl-3-methyl-5-hydroxy-6-methoxy-1,4-benzoquinone + Acceptor + H2O (R08775, EC 1.14.13.-). Catalysed by 3-demethoxyubiquinol 3-hydroxylase: coq7.
* Menaquinol => 2,3-Epoxymenaquinone. 2,3-Epoxymenaquinone + Gla protein + H2O <=> Menaquinol + Gla protein precursor + CO2 + Oxygen (R09991, EC 4.1.1.90). Catalysed by vitamin K-dependent gamma-carboxylase: ggcx.
* 2,3-Epoxymenaquinone => Menaquinone. 2,3-Epoxymenaquinone + Dithiothreitol <=> Menaquinone + Oxidized dithiothreitol + H2O (R09992, EC 1.17.4.4). Catalysed by vitamin-K-epoxide reductase (warfarin-sensitive): vkorc1l1, vkorc1.
* Menaquinone => Menaquinol. Menaquinone + H+ + NADH <=> Menaquinol + NAD+ (R02964, EC 1.6.5.2). Catalysed by NAD(P)H dehydrogenase (quinone): 119418878, 119419181.
* L-Tyrosine => 3-(4-Hydroxyphenyl)pyruvate. L-Tyrosine + 2-Oxoglutarate <=> 3-(4-Hydroxyphenyl)pyruvate + L-Glutamate (R00734, EC 2.6.1.5). Catalysed by tyrosine aminotransferase: tat (119415535).
* 3-(4-Hydroxyphenyl)pyruvate => Homogentisate. 3-(4-Hydroxyphenyl)pyruvate + Oxygen <=> Homogentisate + CO2 (R02521, EC 1.13.11.27). Catalysed by 4-hydroxyphenylpyruvate dioxygenase: hpdb (119414036), 119420213.
* 2-Hexaprenyl-3-methyl-5-hydroxy-6-methoxy-1,4-benzoquinone => Ubiquinone. 2-Hexaprenyl-3-methyl-5-hydroxy-6-methoxy-1,4-benzoquinone + S-Adenosyl-L-methionine <=> Ubiquinone-6 + S-Adenosyl-L-homocysteine (R02175, EC 2.1.1.64). Catalysed by polyprenyldihydroxybenzoate methyltransferase / 3-demethylubiquinol 3-O-methyltransferase: coq3.
* S-Adenosyl-L-methionine + 3-Demethylubiquinone-9 <=> S-Adenosyl-L-homocysteine + Ubiquinone-9 (R07235, EC 2.1.1.64). Catalysed by polyprenyldihydroxybenzoate methyltransferase / 3-demethylubiquinol 3-O-methyltransferase: coq3.
* 2-Polyprenyl-6-methoxyphenol + Oxygen <=> 2-Polyprenyl-6-methoxy-1,4-benzoquinone + H2O (R08773, EC 1.14.13.-). Catalysed by 4-hydroxy-3-polyprenylbenzoate 5-hydroxylase / 2-methoxy-6-polyprenylphenol 4-hydroxylase: coq6.
* 2-Polyprenyl-6-methoxy-1,4-benzoquinone + S-Adenosyl-L-methionine <=> 2-Polyprenyl-3-methyl-6-methoxy-1,4-benzoquinone + S-Adenosyl-L-homocysteine (R08774). Catalysed by 2-methoxy-6-polyprenyl-1,4-benzoquinol methylase: coq5.

Modules complete in this genome:
* Ubiquinone biosynthesis, eukaryotes, 4-hydroxybenzoate + polyprenyl-PP => ubiquinone (M00128)
